A KEGG organism pathway
Organism: Piliocolobus tephrosceles (Ugandan red Colobus) (Eukaryotes > Animals > Mammals > Primates)
Derived from the reference map by orthology, which does not show that the pathway is active here.

Reaction sequence 1:
(1) Pantothenate => D-4'-Phosphopantothenate. ATP + Pantothenate <=> ADP + D-4'-Phosphopantothenate (R03018, EC 2.7.1.33). Catalysed by type II pantothenate kinase: 111546481, PANK3 (111547202), PANK1 (111552196).
(2) D-4'-Phosphopantothenate => (R)-4'-Phosphopantothenoyl-L-cysteine. ATP + D-4'-Phosphopantothenate + L-Cysteine <=> AMP + Diphosphate + (R)-4'-Phosphopantothenoyl-L-cysteine (R04230, EC 6.3.2.51). Catalysed by phosphopantothenate---cysteine ligase (ATP): PPCS (111548701).
(3) (R)-4'-Phosphopantothenoyl-L-cysteine => Pantetheine 4'-phosphate. (R)-4'-Phosphopantothenoyl-L-cysteine <=> Pantetheine 4'-phosphate + CO2 (R03269, EC 4.1.1.36). Catalysed by phosphopantothenoylcysteine decarboxylase: PPCDC (111529677).
(4) Pantetheine 4'-phosphate <=> Dephospho-CoA. ATP + Pantetheine 4'-phosphate <=> Diphosphate + Dephospho-CoA (R03035, EC 2.7.7.3). Catalysed by phosphopantetheine adenylyltransferase / dephospho-CoA kinase: COASY (111537361).
(5) Dephospho-CoA => CoA. ATP + Dephospho-CoA <=> ADP + CoA (R00130, EC 2.7.1.24). Catalysed by phosphopantetheine adenylyltransferase / dephospho-CoA kinase: COASY.

Reaction sequence 2:
(1) Uracil <=> 5,6-Dihydrouracil. 5,6-Dihydrouracil + NADP+ <=> Uracil + NADPH + H+ (R00978, EC 1.3.1.2). Catalysed by dihydropyrimidine dehydrogenase (NADP+): DPYD (111555134).
(2) 5,6-Dihydrouracil => 3-Ureidopropionate. 5,6-Dihydrouracil + H2O <=> 3-Ureidopropionate (R02269, EC 3.5.2.2). Catalysed by dihydropyrimidinase: DPYS (111550091).
(3) 3-Ureidopropionate => beta-Alanine. 3-Ureidopropionate + H2O <=> beta-Alanine + CO2 + Ammonia (R00905, EC 3.5.1.6). Catalysed by beta-ureidopropionase: UPB1 (111530550).
(4) New starting compound: Thymine => (R)-5,6-Dihydrothymine. (R)-5,6-Dihydrothymine + NADP+ <=> Thymine + NADPH + H+ (R01415, EC 1.3.1.2). Catalysed by dihydropyrimidine dehydrogenase (NADP+): DPYD.
(5) (R)-5,6-Dihydrothymine => (R)-3-Ureidoisobutyrate. (R)-5,6-Dihydrothymine + H2O <=> (R)-3-Ureidoisobutyrate (R03055, EC 3.5.2.2). Catalysed by dihydropyrimidinase: DPYS.
(6) (R)-3-Ureidoisobutyrate => (R)-3-Amino-2-methylpropanoate. (R)-3-Ureidoisobutyrate + H2O <=> (R)-3-Amino-2-methylpropanoate + CO2 + Ammonia (R04666, EC 3.5.1.6). Catalysed by beta-ureidopropionase: UPB1.

Further reactions:
L-Valine <=> 3-Methyl-2-oxobutanoic acid. L-Valine + 2-Oxoglutarate <=> 3-Methyl-2-oxobutanoic acid + L-Glutamate (R01214, EC 2.6.1.42). Catalysed by branched-chain amino acid aminotransferase: 111537667, BCAT1 (111540628), 111556090.
L-Aspartate => beta-Alanine. L-Aspartate <=> beta-Alanine + CO2 (R00489, EC 4.1.1.11). Catalysed by sulfinoalanine decarboxylase / aspartate 1-decarboxylase: GADL1 (111526546), CSAD (111541941).
3-Aminopropanal => beta-Alanine. 3-Aminopropanal + NAD+ + H2O <=> beta-Alanine + NADH + H+ (R00904, EC 1.2.1.3). Catalysed by aldehyde dehydrogenase (NAD+): ALDH3A2 (111528834), ALDH1B1 (111534992), ALDH2 (111537053).
Pantetheine 4'-phosphate <=> Dephospho-CoA. Dephospho-CoA + H2O <=> Pantetheine 4'-phosphate + AMP (R03036, EC 3.6.1.9). Catalysed by ectonucleotide pyrophosphatase/phosphodiesterase family member 1/3: ENPP3 (111554925), ENPP1 (111554927).
CoA + Apo-[acyl-carrier protein] => Acyl-carrier protein + Adenosine 3',5'-bisphosphate. CoA + Apo-[acyl-carrier protein] <=> Adenosine 3',5'-bisphosphate + Acyl-carrier protein (R01625, EC 2.7.8.-). Catalysed by 4'-phosphopantetheinyl transferase: AASDHPPT (111540091).
Pantetheine => Pantetheine 4'-phosphate. ATP + Pantetheine <=> ADP + Pantetheine 4'-phosphate (R02971, EC 2.7.1.33). Catalysed by type II pantothenate kinase: 111546481, PANK3, PANK1.
Pantetheine => Pantothenate. Pantetheine + H2O <=> Pantothenate + Cysteamine (R02973, EC 3.5.1.92). Catalysed by pantetheine hydrolase: VNN1 (111554892), VNN2 (111554930), VNN3 (111554957).
N-((R)-Pantothenoyl)-L-cysteine => (R)-4'-Phosphopantothenoyl-L-cysteine. ATP + N-((R)-Pantothenoyl)-L-cysteine <=> ADP + (R)-4'-Phosphopantothenoyl-L-cysteine (R04391, EC 2.7.1.33). Catalysed by type II pantothenate kinase: 111546481, PANK3, PANK1.

This pathway is Pantothenate and CoA biosynthesis - Piliocolobus tephrosceles (Ugandan red Colobus).
KEGG pathway pteh00770
Class: Metabolism > Metabolism of cofactors and vitamins

Modules complete in this genome:
Pyrimidine degradation, uracil => beta-alanine, thymine => 3-aminoisobutanoate (M00046)
Coenzyme A biosynthesis, pantothenate => CoA (M00120)
